MapMan bin: Carbohydrate metabolism > starch metabolism > biosynthesis > starch synthase activities > starch synthase (SSIV)
Species: Malus domestica
Database: MapMan bin assignment (PLAZA 5.0)
Identifier: 3.2.2.4.4
Parent bin: Carbohydrate metabolism > starch metabolism > biosynthesis > starch synthase activities

Genes assigned to this bin (2):
- MD05G1289600
- MD10G1265500
